Organism: Actinomadura pelletieri DSM 43383. Proteins placed by automatic annotation (unreviewed entries).

Sub-pathway: L-homoserine from L-aspartate
Step 1 of 3: aspartate kinase (EC 2.7.2.4). Genes: BZB76_3796 (A0A495QKK6), BZB76_0678 (A0A495QYW7)
  L-aspartate + ATP = 4-phospho-L-aspartate + ADP [RHEA:23776]
Step 2 of 3: aspartate-semialdehyde dehydrogenase (EC 1.2.1.11). Genes: asd (BZB76_6581, A0A495Q9Y5)
  L-aspartate 4-semialdehyde + phosphate + NADP(+) = 4-phospho-L-aspartate + NADPH + H(+) [RHEA:24284]
Step 3 of 3: homoserine dehydrogenase (EC 1.1.1.3). Genes: BZB76_2106 (A0A495QT99)
  L-homoserine + NAD(+) = L-aspartate 4-semialdehyde + NADH + H(+) [RHEA:15757]
  L-homoserine + NADP(+) = L-aspartate 4-semialdehyde + NADPH + H(+) [RHEA:15761]

Sub-pathway: L-methionine from L-homocysteine (MetE route)
Step 1 of 1: 5-methyltetrahydropteroyltriglutamate--homocysteine S-methyltransferase (EC 2.1.1.14). Genes: metE (BZB76_1192, A0A495QZR6)
  5-methyltetrahydropteroyltri-L-glutamate + L-homocysteine = tetrahydropteroyltri-L-glutamate + L-methionine [RHEA:21196]

Sub-pathway: L-methionine from L-homocysteine (MetH route)
Step 1 of 1: methionine synthase (EC 2.1.1.13). Genes: BZB76_2474 (A0A495QUJ7)
  (6S)-5-methyl-5,6,7,8-tetrahydrofolate + L-homocysteine = (6S)-5,6,7,8-tetrahydrofolate + L-methionine [RHEA:11172]

Pathway: L-methionine biosynthesis via de novo pathway (amino-acid biosynthesis) in Actinomadura pelletieri DSM 43383.
